L-alanine degradation via dehydrogenase pathway in Mycolicibacterium bacteremicum

Class: Amino-acid degradation. Proteins placed by automatic annotation (unreviewed entries).

Sub-pathway: NH(3) and pyruvate from L-alanine
Step 1 of 1: alanine dehydrogenase (EC 1.4.1.1). Genes: BST17_15855 (A0A1W9YV62)
  L-alanine + NAD(+) + H2O = pyruvate + NH4(+) + NADH + H(+) [RHEA:18405]
